MapMan bin: Protein biosynthesis > ribosome biogenesis > large ribosomal subunit (LSU) > LSU proteome > component RPL10
Species: Lonicera japonica
Database: MapMan bin assignment (PLAZA 5.0)
Identifier: 17.1.2.1.9
Parent bin: Protein biosynthesis > ribosome biogenesis > large ribosomal subunit (LSU) > LSU proteome

Genes assigned to this bin (3):
- Lj1A112G58
- Lj1A112T62
- Lj2A1104T74
